Selenocysteinyl-tRNA(Sec) biosynthesis in Geomonas silvestris

Class: Aminoacyl-tRNA biosynthesis. Proteins placed by automatic annotation (unreviewed entries).

Sub-pathway: L-seryl-tRNA(Sec) from L-serine and tRNA(Sec)
Step 1 of 1: serine--tRNA ligase (EC 6.1.1.11). Genes: serS (GMST_11880, A0A6V8MGC2)
  tRNA(Sec) + L-serine + ATP = L-seryl-tRNA(Sec) + AMP + diphosphate + H(+) [RHEA:42580]
  tRNA(Ser) + L-serine + ATP = L-seryl-tRNA(Ser) + AMP + diphosphate + H(+) [RHEA:12292]

Sub-pathway: selenocysteinyl-tRNA(Sec) from L-seryl-tRNA(Sec) (bacterial route)
Step 1 of 1: L-seryl-tRNA(Sec) selenium transferase (EC 2.9.1.1). Genes: selA (GMST_08730, A0A6V8MEW4)
  L-seryl-tRNA(Sec) + selenophosphate + H(+) = L-selenocysteinyl-tRNA(Sec) + phosphate [RHEA:22728]
